A KEGG organism pathway
Organism: Mycobacterium adipatum (Prokaryotes > Bacteria > Actinomycetota > Mycobacterium)
Genes are placed on KEGG's reference pathway by orthology. The organism may not use every step.
Only part of this genome's gene assignments is listed here.

[Genes]
* A7U43_02625: peptidylprolyl isomerase [K03767; EC 5.2.1.8]

Name of this pathway: Viral life cycle - HIV-1 - Mycobacterium adipatum
KEGG pathway madi03250
Class: Genetic Information Processing > Information processing in viruses
